RNA biosynthesis > RNA polymerase II-dependent transcription
Malus domestica, MapMan bin assignment (PLAZA 5.0)

Identifier: 15.3
Parent bin: RNA biosynthesis
Child terms with annotated genes: RNA biosynthesis > RNA polymerase II-dependent transcription > RNA polymerase-II assembly and nuclear import (9); RNA biosynthesis > RNA polymerase II-dependent transcription > RNA polymerase-II phosphorylation/dephosphorylation (14); RNA biosynthesis > RNA polymerase II-dependent transcription > transcription initiation (46); RNA biosynthesis > RNA polymerase II-dependent transcription > transcription co-activation (140); RNA biosynthesis > RNA polymerase II-dependent transcription > transcription elongation (52); RNA biosynthesis > RNA polymerase II-dependent transcription > transcription termination (18); RNA biosynthesis > RNA polymerase II-dependent transcription > upstream transcription pausing (2)

RNA biosynthesis > RNA polymerase II-dependent transcription > RNA polymerase-II assembly and nuclear import (9):
MD04G1189300, MD08G1081600, MD12G1007400, MD12G1202100, MD12G1205500, MD14G1004700, MD15G1068400, MD16G1150500, MD17G1145200

RNA biosynthesis > RNA polymerase II-dependent transcription > RNA polymerase-II phosphorylation/dephosphorylation (14):
MD04G1037600, MD04G1150700, MD05G1222500, MD05G1222600, MD05G1291500, MD05G1316500, MD09G1131300, MD10G1204100, MD10G1267500, MD10G1297000, MD12G1164700, MD13G1118600, MD15G1318300, MD16G1118800

RNA biosynthesis > RNA polymerase II-dependent transcription > transcription initiation (46):
- MD01G1111000
- MD02G1273400
- MD03G1000900
- MD03G1086200
- MD03G1112800
- MD03G1266200
- MD04G1245800
- MD05G1013300
- MD05G1314300
- MD05G1357300
- MD06G1064000
- MD06G1076900
- MD06G1087900
- MD06G1184900
- MD06G1209300
- MD06G1210700
- MD06G1222900
- MD07G1042300
- MD07G1177200
- MD08G1022300
- MD08G1203900
- MD08G1246300
- MD10G1295600
- MD10G1331000
- MD11G1000100
- MD11G1094800
- MD11G1132000
- MD11G1286800
- MD12G1075300
- MD12G1192500
- MD12G1217300
- MD14G1026100
- MD14G1073800
- MD14G1098300
- MD14G1190800
- MD14G1219800
- MD14G1221400
- MD14G1232000
- MD14G1233900
- MD15G1019500
- MD15G1019600
- MD15G1148500
- MD15G1345500
- MD15G1351400
- MD15G1441400
- MD17G1131000

RNA biosynthesis > RNA polymerase II-dependent transcription > transcription co-activation (140):
- MD05G1255100
- MD10G1146700
- MD11G1036600
- MD10G1193500
- MD11G1002100
- MD12G1241600
- MD03G1005700
- MD05G1068400
- MD09G1125800
- MD15G1039000
- MD11G1153100
- MD02G1088400
- MD11G1289800
- MD05G1152100
- MD17G1168400
- MD02G1133500
- MD00G1139400
- MD03G1150900
- MD14G1088300
- MD15G1211900
- MD10G1319700
- MD10G1157700
- MD03G1192300
- MD09G1117900
- MD05G1316200
- MD09G1125900
- MD02G1272500
- MD03G1004100
- MD14G1136300
- MD12G1002700
- MD09G1184100
- MD02G1256900
- MD03G1032600
- MD16G1047200
- MD10G1061200
- MD15G1005900
- MD00G1143300
- MD03G1063100
- MD14G1038600
- MD16G1227300
- MD03G1143400
- MD12G1050700
- MD02G1132600
- MD10G1296700
- MD09G1068300
- MD15G1039100
- MD12G1113700
- MD05G1315300
- MD14G1049500
- MD08G1049200
- MD11G1152800
- MD11G1164200
- MD15G1245900
- MD10G1078600
- MD11G1066600
- MD09G1181700
- MD08G1128500
- MD16G1046800
- MD06G1119500
- MD12G1194700
- MD16G1020900
- MD10G1256400
- MD16G1182600
- MD12G1023000
- MD14G1020000
- MD15G1175600
- MD11G1066800
- MD09G1192700
- MD13G1182100
- MD03G1168800
- MD13G1008100
- MD15G1215700
- MD03G1032700
- MD08G1006700
- MD03G1002100
- MD17G1109200
- MD02G1133700
- MD02G1034800
- MD12G1176800
- MD08G1052900
- MD13G1182200
- MD10G1102600
- MD15G1045700
- MD17G1021900
- MD05G1315900
- MD04G1179600
- MD02G1009700
- MD14G1002000
- MD10G1336800
- MD16G1000100
- MD17G1115800
- MD04G1047300
- MD04G1224900
- MD07G1137100
- MD06G1211000
- MD01G1174300
- MD02G1084500
- MD16G1035300
- MD07G1041400
- MD05G1169500
- MD11G1208800
- MD00G1078900
- MD05G1096600
- MD02G1287100
- MD11G1008600
- MD15G1137900
- MD02G1020200
- MD09G1022400
- MD15G1369800
- MD15G1215800
- MD10G1235200
- MD14G1079700
- MD10G1088300
- MD15G1163000
- MD09G1178000
- MD07G1241000
- MD05G1096300
- MD17G1061200
- MD06G1005900
- MD17G1148700
- MD08G1183200
- MD11G1071300
- MD07G1063600
- MD04G1094100
- MD17G1021800
- MD10G1103000
- MD15G1108000
- MD10G1223700
- MD13G1030100
- MD00G1110700
- MD03G1269000
- MD15G1246700
- MD01G1060600
- MD00G1059800
- MD13G1144100
- MD09G1011100
- MD11G1194800
- MD00G1057900
- MD10G1158300
- MD15G1042700

RNA biosynthesis > RNA polymerase II-dependent transcription > transcription elongation (52):
MD00G1025500, MD00G1108000, MD00G1149900, MD00G1166800, MD01G1042400, MD01G1042700, MD01G1075900, MD01G1114500, MD01G1114600, MD01G1123800, MD01G1169100, MD02G1085500, MD02G1088500, MD04G1047800, MD04G1191400, MD05G1013100, MD05G1128200, MD06G1038400, MD06G1152200, MD06G1153400, MD06G1155000, MD06G1155900, MD06G1156700, MD06G1201000, MD06G1201100,
MD06G1201400, MD07G1114100, MD07G1141900, MD07G1182600, MD07G1193500, MD07G1235000, MD09G1133500, MD09G1202900, MD09G1278200, MD10G1012900, MD10G1013600, MD10G1061800, MD10G1131500, MD10G1173400, MD13G1035000, MD13G1132600, MD13G1196100, MD14G1163700, MD14G1210500, MD15G1212600, MD15G1215900, MD16G1036900, MD16G1062500, MD16G1196600, MD16G1270500,
MD17G1184000, MD17G1271200

RNA biosynthesis > RNA polymerase II-dependent transcription > transcription termination (18):
- MD08G1147300
- MD15G1022000
- MD10G1183500
- MD02G1299500
- MD17G1161500
- MD04G1023600
- MD17G1039000
- MD15G1378600
- MD04G1226900
- MD12G1243900
- MD16G1087400
- MD16G1209300
- MD09G1220100
- MD09G1038000
- MD17G1207900
- MD15G1123300
- MD08G1188700
- MD05G1196200

RNA biosynthesis > RNA polymerase II-dependent transcription > upstream transcription pausing (2):
MD08G1136900, MD15G1115600
